Aminobenzoate degradation - Methanohalophilus portucalensis
KEGG pathway mpot00627
Organism: Methanohalophilus portucalensis (Prokaryotes > Archaea > Methanobacteriota > Methanohalophilus)
Genes are placed on KEGG's reference pathway by orthology. The organism may not use every step.
Class: Metabolism > Xenobiotics biodegradation and metabolism

Reactions
Benzoyl phosphate => Benzoate. Benzoyl phosphate + H2O <=> Benzoate + Orthophosphate (R01421, EC 3.6.1.7). Catalysed by acylphosphatase: BKM01_01665.
Phenol => 4-Hydroxybenzoate. 4-Hydroxybenzoate <=> Phenol + CO2 (R01238, EC 4.1.1.61). Catalysed by flavin prenyltransferase: BKM01_01175.
